purine nucleobases degradation I (anaerobic) in Penicillium vulpinum
Subsystem of Pvulpinum (Penicillium-GEMs), a genome-scale metabolic model of Penicillium vulpinum. It holds 4 reactions and 5 genes.
The model file names no subsystems; reactions are grouped by the subsystem or pathway that their identifiers have in BiGG, VMH, KEGG or MetaCyc, so a group may be only a fragment of its pathway.

1. 10-formyltetrahydrofolate amidohydrolase
   an N10-formyl-tetrahydrofolate + H2O → formate + a tetrahydrofolate + H+  (CCO-CYTOSOL)
   Genes: PENSP8T00000003543

2. no name ENZRXN-13984
   NAD+ + formate → CO2 + NADH  (CCO-CYTOSOL)
   Genes: PENSP8T00000002188

3. no name ENZRXN-13971
   H+ + H2O + guanine → xanthine + ammonium  (CCO-CYTOSOL)
   Genes: PENSP8T00000005761 or PENSP8T00000008342

4. no name ENZRXN-17934
   NAD+ + xanthine + H2O ⇌ urate + NADH + H+  (CCO-CYTOSOL)
   Genes: PENSP8T00000007148

Genes: PENSP8T00000002188, PENSP8T00000003543, PENSP8T00000005761, PENSP8T00000008342, PENSP8T00000007148